Tricarboxylic acid cycle in Thermus thermophilus HB8

Class: Carbohydrate metabolism. Proteins placed by automatic annotation (unreviewed entries).

Sub-pathway: isocitrate from oxaloacetate
Step 1 of 2: citrate synthase (unknown stereospecificity) (EC 2.3.3.16); citrate (Si)-synthase (EC 2.3.3.1). Genes: TTHA1343 (Q5SIM6)
  oxaloacetate + acetyl-CoA + H2O = citrate + CoA + H(+) [RHEA:16845]

Sub-pathway: succinate from succinyl-CoA (ligase route)
Step 1 of 1: succinate--CoA ligase (ADP-forming) (EC 6.2.1.5); succinate--CoA ligase (GDP-forming) (EC 6.2.1.4). Genes: sucC (TTHA0538, Q5SKV5), sucD (TTHA0537, Q5SKV6)
  succinate + ATP + CoA = succinyl-CoA + ADP + phosphate [RHEA:17661]
  GTP + succinate + CoA = succinyl-CoA + GDP + phosphate [RHEA:22120]

Sub-pathway: fumarate from succinate (eukaryal route)
Step 1 of 1: succinate dehydrogenase (EC 1.3.5.1). Genes: TTHA1454 (Q5SIC0)
  a quinone + succinate = fumarate + a quinol [RHEA:40523]

Sub-pathway: (S)-malate from fumarate
Step 1 of 1: fumarate hydratase (EC 4.2.1.2). Genes: fumC (TTHA0558, Q5SKT5)
  (S)-malate = fumarate + H2O [RHEA:12460]
